7,8-dihydroneopterin triphosphate biosynthesis in Arenibacter echinorum

Class: Cofactor biosynthesis. Proteins placed by automatic annotation (unreviewed entries).

Sub-pathway: 7,8-dihydroneopterin triphosphate from GTP
Step 1 of 1: GTP cyclohydrolase I (EC 3.5.4.16). Genes: folE (LV92_01882, A0A327R722), folE (LV92_00206, A0A327RFN4), folE (LV92_00437, A0A327RHT7)
  GTP + H2O = 7,8-dihydroneopterin 3'-triphosphate + formate + H(+) [RHEA:17473]
